Regulon: GSVIVG01036552001 targets
Species: Vitis vinifera
Database: PlantRegMap
Method: promoter scan with the factor's binding motif, no further support

Genes with the motif in their promoter (178):
GSVIVG01029987001, GSVIVG01007720001, GSVIVG01016663001, GSVIVG01011671001, GSVIVG01010045001, GSVIVG01034719001, GSVIVG01021418001, GSVIVG01014196001, GSVIVG01029011001, GSVIVG01028861001, GSVIVG01008013001, GSVIVG01024852001, GSVIVG01003419001, GSVIVG01009347001, GSVIVG01003660001, GSVIVG01029055001, GSVIVG01007390001, GSVIVG01020228001, GSVIVG01000944001, GSVIVG01026352001, GSVIVG01000021001, GSVIVG01012309001, GSVIVG01006472001, GSVIVG01026070001, GSVIVG01023790001,
GSVIVG01029874001, GSVIVG01000634001, GSVIVG01011659001, GSVIVG01032779001, GSVIVG01024653001, GSVIVG01011881001, GSVIVG01004069001, GSVIVG01014929001, GSVIVG01033444001, GSVIVG01012828001, GSVIVG01030167001, GSVIVG01019900001, GSVIVG01010187001, GSVIVG01020361001, GSVIVG01001371001, GSVIVG01022135001, GSVIVG01014938001, GSVIVG01006081001, GSVIVG01030040001, GSVIVG01010248001, GSVIVG01035079001, GSVIVG01001197001, GSVIVG01028101001, GSVIVG01035882001, GSVIVG01010834001,
GSVIVG01036691001, GSVIVG01024748001, GSVIVG01001121001, GSVIVG01015258001, GSVIVG01000969001, GSVIVG01029663001, GSVIVG01038594001, GSVIVG01016020001, GSVIVG01012450001, GSVIVG01007338001, GSVIVG01024210001, GSVIVG01032559001, GSVIVG01020322001, GSVIVG01011259001, GSVIVG01038080001, GSVIVG01029996001, GSVIVG01030304001, GSVIVG01019922001, GSVIVG01001932001, GSVIVG01038107001, GSVIVG01001985001, GSVIVG01000639001, GSVIVG01034581001, GSVIVG01037874001, GSVIVG01005079001,
GSVIVG01037791001, GSVIVG01008917001, GSVIVG01004075001, GSVIVG01034498001, GSVIVG01019569001, GSVIVG01035331001, GSVIVG01023371001, GSVIVG01013014001, GSVIVG01011478001, GSVIVG01020178001, GSVIVG01010342001, GSVIVG01008751001, GSVIVG01038656001, GSVIVG01011869001, GSVIVG01006162001, GSVIVG01013219001, GSVIVG01034405001, GSVIVG01034659001, GSVIVG01025268001, GSVIVG01002062001, GSVIVG01008471001, GSVIVG01032590001, GSVIVG01001500001, GSVIVG01026086001, GSVIVG01032851001,
GSVIVG01014579001, GSVIVG01001997001, GSVIVG01008022001, GSVIVG01004896001, GSVIVG01030249001, GSVIVG01015463001, GSVIVG01002389001, GSVIVG01019956001, GSVIVG01002253001, GSVIVG01021812001, GSVIVG01030080001, GSVIVG01033067001, GSVIVG01026021001, GSVIVG01003271001, GSVIVG01035807001, GSVIVG01011763001, GSVIVG01037761001, GSVIVG01003431001, GSVIVG01022511001, GSVIVG01036290001, GSVIVG01016395001, GSVIVG01033816001, GSVIVG01011598001, GSVIVG01036139001, GSVIVG01034716001,
GSVIVG01029823001, GSVIVG01029594001, GSVIVG01034283001, GSVIVG01018761001, GSVIVG01017412001, GSVIVG01005821001, GSVIVG01004004001, GSVIVG01034366001, GSVIVG01003275001, GSVIVG01024570001, GSVIVG01015490001, GSVIVG01000053001, GSVIVG01014849001, GSVIVG01034474001, GSVIVG01010757001, GSVIVG01026105001, GSVIVG01018762001, GSVIVG01021646001, GSVIVG01022429001, GSVIVG01024772001, GSVIVG01031890001, GSVIVG01035204001, GSVIVG01021184001, GSVIVG01020337001, GSVIVG01038591001,
GSVIVG01036374001, GSVIVG01022810001, GSVIVG01006675001, GSVIVG01031311001, GSVIVG01010378001, GSVIVG01010859001, GSVIVG01014037001, GSVIVG01001714001, GSVIVG01038022001, GSVIVG01004005001, GSVIVG01026876001, GSVIVG01008246001, GSVIVG01000840001, GSVIVG01019857001, GSVIVG01033915001, GSVIVG01038102001, GSVIVG01023340001, GSVIVG01030129001, GSVIVG01024545001, GSVIVG01027878001, GSVIVG01012301001, GSVIVG01028432001, GSVIVG01014829001, GSVIVG01012373001, GSVIVG01025447001,
GSVIVG01024723001, GSVIVG01015067001, GSVIVG01018087001
